Target: Atf3
Organism: Rattus norvegicus (translated from human by orthology)
Evidence: text mining, prediction, high-throughput screens or automatic expansion of pathway diagrams; not curated as such by hand
Identifier: P29596
Protein name: Cyclic AMP-dependent transcription factor ATF-3

Text-mined or predicted regulation:
1. Hsf1 induces transcription of Atf3 [GEREDB; PMID 20018623]
2. Smad2 (SMAD family member 2) induces transcription of Atf3 [GEREDB; PMID 18467041]
3. Smad3 (SMAD family member 3) regulates transcription of Atf3 [FANTOM4, DoRothEA confidence D; PMID 12718878]
4. Transcription factors without a cited paper, each regulates transcription of Atf3: A0A8I5ZMQ8, Esr1, Ets1, Foxp1, Hnf4a, Tfap2c, Zfp263 [PAZAR, DoRothEA confidence D]; A0A8I6AEB9, A6HJ62, A6HL66, A6JIQ4, E2f6, Irf1, Irf2, Maf, Mef2c, Pax5, Prdm1, Smad5, Sp4, Terf2, Zfp318 [ReMap, DoRothEA confidence D]; Crem, Nfkb2 [ARACNe-GTEx, ReMap, DoRothEA confidence C]; Fos [ARACNe-GTEx, PAZAR, DoRothEA confidence D]; Gata2 [JASPAR, PAZAR, DoRothEA confidence C]; Gata3 [HOCOMOCO, PAZAR, DoRothEA confidence C]; Gtf2b, Taf1 [ENCODE-proximal]